Folate biosynthesis in unclassified Methanomassiliicoccaceae (metagenomic species pangenome msp_0992)
Subsystem of Gut microbiome atlas model msp_0992, a genome-scale metabolic model of unclassified Methanomassiliicoccaceae (metagenomic species pangenome msp_0992). It holds 9 reactions.
The model file names no subsystems; reactions are grouped by the subsystem or pathway that their identifiers have in BiGG, VMH, KEGG or MetaCyc, so a group may be only a fragment of its pathway.

1. chorismate:L-glutamine aminotransferase, EC 2.6.1.85
   L-Glutamine + Chorismate => L-Glutamate + ADC  (cytosol)

2. Tetrahydrofolate:L-glutamate gamma-ligase (ADP-forming), EC 6.3.2.17
   ATP + L-Glutamate + Tetrahydrofolate => ADP + Phosphate + H+ + THF-L-glutamate  (cytosol)

3. 7,8-dihydropteroate:L-glutamate ligase (ADP-forming), EC 6.3.2.12, 6.3.2.17
   ATP + L-Glutamate + Dihydropteroate => ADP + Phosphate + H+ + Dihydrofolate  (cytosol)

4. 2-Amino-4-hydroxy-6-(erythro-1,2,3-trihydroxypropyl), EC 4.2.3.12
   7,8-Dihydroneopterin 3'-triphosphate <=> H+ + Triphosphate + 6-Pyruvoyltetrahydropterin  (cytosol)

5. 2-Amino-4-hydroxy-6-(erythro-1,2,3-trihydroxypropyl), EC 3.1.3.1
   3 H2O + 7,8-Dihydroneopterin 3'-triphosphate => 3 Phosphate + 3 H+ + Dihydroneopterin  (cytosol)

6. 2-Amino-4-hydroxy-6-(D-erythro-1,2,3-trihydroxypropyl)-7,8-, EC 4.1.2.25
   Dihydroneopterin <=> Glycolaldehyde + 6-hydroxymethyl dihydropterin  (cytosol)

7. 2-Amino-4-hydroxy-6-hydroxymethyl-7,8-dihydropteridine:4-, EC 2.5.1.15
   ABEE + 6-hydroxymethyl dihydropterin => H2O + Dihydropteroate  (cytosol)

8. ATP:2-amino-4-hydroxy-6-hydroxymethyl-7,8-dihydropteridine, EC 2.7.6.3
   ATP + 6-hydroxymethyl dihydropterin => AMP + 2-Amino-4-hydroxy-6-hydroxymethyl-7-8-dihydropteridinediphosphate  (cytosol)

9. 2-Amino-4-hydroxy-6-hydroxymethyl-7,8-dihydropteridine-, EC 2.5.1.15
   ABEE + 2-Amino-4-hydroxy-6-hydroxymethyl-7-8-dihydropteridinediphosphate => PPi + Dihydropteroate  (cytosol)